Organism: Planotetraspora thailandica. Proteins placed by automatic annotation (unreviewed entries).

Sub-pathway: D-ribose 5-phosphate from beta-D-ribopyranose
Step 2 of 2: ribokinase (EC 2.7.1.15). Genes: rbsK_2 (Pth03_58240, A0A8J3VFC9)
  D-ribose + ATP = D-ribose 5-phosphate + ADP + H(+) [RHEA:13697]

Pathway: D-ribose degradation (carbohydrate metabolism) in Planotetraspora thailandica.
